Pathway: Alanine, aspartate and glutamate metabolism - Arcobacter defluvii
KEGG pathway adz00250
Organism: Arcobacter defluvii (Prokaryotes > Bacteria > Campylobacterota > Arcobacter)
Genes are placed on KEGG's reference pathway by orthology. The organism may not use every step.
Class: Metabolism > Amino acid metabolism

[Reactions]
- L-Glutamate <=> Ammonia + 2-Oxoglutarate. L-Glutamate + NAD+ + H2O <=> 2-Oxoglutarate + Ammonia + NADH + H+ (R00243, EC 1.4.1.2). Catalysed by glutamate dehydrogenase: gdh2 (ADFLV_2089).
- L-Glutamate <=> Ammonia + 2-Oxoglutarate. L-Glutamate + NADP+ + H2O <=> 2-Oxoglutarate + Ammonia + NADPH + H+ (R00248, EC 1.4.1.13, 1.4.1.4). Catalysed by glutamate dehydrogenase (NADP+): gdhA (ADFLV_0427); glutamate synthase (NADPH) large chain: gltB (ADFLV_2397); glutamate synthase (NADPH) small chain: gltD (ADFLV_2396).
- L-Glutamine + 2-Oxoglutarate => L-Glutamate. 2 L-Glutamate + NADP+ <=> L-Glutamine + 2-Oxoglutarate + NADPH + H+ (R00114, EC 1.4.1.13). Catalysed by glutamate synthase (NADPH) large chain: gltB; glutamate synthase (NADPH) small chain: gltD.
- L-Glutamate => L-Glutamine. ATP + L-Glutamate + Ammonia <=> ADP + Orthophosphate + L-Glutamine (R00253, EC 6.3.1.2). Catalysed by glutamine synthetase: glnA (ADFLV_2597).
- L-Glutamine => Ammonia + L-Glutamate. L-Glutamine + H2O <=> L-Glutamate + Ammonia (R00256, EC 3.5.1.2, 6.3.5.5). Catalysed by glutaminase: glsA (ADFLV_2999); carbamoyl-phosphate synthase large subunit: ADFLV_0822, carB (ADFLV_1233); carbamoyl-phosphate synthase small subunit: carA (ADFLV_0198); phosphoribosylformylglycinamidine synthase subunit PurQ / glutaminase: purQ (ADFLV_2742).
- L-Glutamine => Carbamoyl phosphate. 2 ATP + L-Glutamine + HCO3- + H2O <=> 2 ADP + Orthophosphate + L-Glutamate + Carbamoyl phosphate (R00575, EC 6.3.5.5). Catalysed by carbamoyl-phosphate synthase large subunit: ADFLV_0822, carB; carbamoyl-phosphate synthase small subunit: carA.
- 2-Oxoglutaramate => 2-Oxoglutarate. 2-Oxoglutaramate + H2O <=> 2-Oxoglutarate + Ammonia (R00269, EC 3.5.1.3). Catalysed by omega-amidase: ADFLV_2333.
- L-Glutamine => D-Glucosamine 6-phosphate. L-Glutamine + D-Fructose 6-phosphate <=> L-Glutamate + D-Glucosamine 6-phosphate (R00768, EC 2.6.1.16). Catalysed by glutamine---fructose-6-phosphate transaminase (isomerizing): glmS (ADFLV_0595).
- L-Glutamine => 5-Phosphoribosylamine. 5-Phosphoribosylamine + Diphosphate + L-Glutamate <=> L-Glutamine + 5-Phospho-alpha-D-ribose 1-diphosphate + H2O (R01072, EC 2.4.2.14). Catalysed by amidophosphoribosyltransferase: purF (ADFLV_2710).
- 2-Oxosuccinamate => Oxaloacetate. 2-Oxosuccinamate + H2O <=> Oxaloacetate + Ammonia (R00348, EC 3.5.1.3). Catalysed by omega-amidase: ADFLV_2333.
- L-Aspartate <=> Oxaloacetate. L-Aspartate + 2-Oxoglutarate <=> Oxaloacetate + L-Glutamate (R00355, EC 2.6.1.1). Catalysed by aspartate aminotransferase: aspB (ADFLV_1089).
- L-Aspartate => Oxaloacetate. L-Aspartate + H2O + Oxygen <=> Oxaloacetate + Ammonia + Hydrogen peroxide (R00357, EC 1.4.3.16). Catalysed by L-aspartate oxidase: nadB (ADFLV_1092).
- L-Asparagine => L-Aspartate. L-Asparagine + H2O <=> L-Aspartate + Ammonia (R00485, EC 3.5.1.1). Catalysed by L-asparaginase: ADFLV_2107.
- L-Aspartate => Fumarate. L-Aspartate <=> Fumarate + Ammonia (R00490, EC 4.3.1.1). Catalysed by aspartate ammonia-lyase: aspA (ADFLV_2108).
- L-Aspartate <=> L-Asparagine. ATP + L-Aspartate + L-Glutamine + H2O <=> AMP + Diphosphate + L-Asparagine + L-Glutamate (R00578, EC 6.3.5.4). Catalysed by asparagine synthase (glutamine-hydrolysing): asnBII (ADFLV_0127).
- L-Aspartate => N6-(1,2-Dicarboxyethyl)-AMP. GTP + IMP + L-Aspartate <=> GDP + Orthophosphate + N6-(1,2-Dicarboxyethyl)-AMP (R01135, EC 6.3.4.4). Catalysed by adenylosuccinate synthase: purA (ADFLV_0196).
- N6-(1,2-Dicarboxyethyl)-AMP => Fumarate. N6-(1,2-Dicarboxyethyl)-AMP <=> Fumarate + AMP (R01083, EC 4.3.2.2). Catalysed by adenylosuccinate lyase: purB (ADFLV_0088).
- L-Aspartate => N-Carbamoyl-L-aspartate. Carbamoyl phosphate + L-Aspartate <=> Orthophosphate + N-Carbamoyl-L-aspartate (R01397, EC 2.1.3.2). Catalysed by aspartate carbamoyltransferase catalytic subunit: pyrB (ADFLV_0411).
- L-Aspartate => N-(L-Arginino)succinate. ATP + L-Citrulline + L-Aspartate <=> AMP + Diphosphate + N-(L-Arginino)succinate (R01954, EC 6.3.4.5). Catalysed by argininosuccinate synthase: argG (ADFLV_1661).
- N-(L-Arginino)succinate => Fumarate. N-(L-Arginino)succinate <=> Fumarate + L-Arginine (R01086, EC 4.3.2.1). Catalysed by argininosuccinate lyase: argH (ADFLV_0774).
